Chorismate biosynthesis in Thermacetogenium phaeum DSM 12270

Class: Metabolic intermediate biosynthesis. Proteins placed by automatic annotation (unreviewed entries).

Sub-pathway: chorismate from D-erythrose 4-phosphate and phosphoenolpyruvate
Step 2 of 7: 3-dehydroquinate synthase (EC 4.2.3.4). Genes: aroB1 (Tph_c16670, K4LIJ0)
  7-phospho-2-dehydro-3-deoxy-D-arabino-heptonate = 3-dehydroquinate + phosphate [RHEA:21968]
Step 3 of 7: 3-dehydroquinate dehydratase (EC 4.2.1.10). Genes: aroQ (Tph_c16500, K4LIS8)
  3-dehydroquinate = 3-dehydroshikimate + H2O [RHEA:21096]
Step 4 of 7: shikimate dehydrogenase (NADP(+)) (EC 1.1.1.25); quinate/shikimate dehydrogenase [NAD(P)(+)] (EC 1.1.1.282); quinate/shikimate dehydrogenase (NAD(+)) (EC 1.1.1.24). Genes: aroE (Tph_c16700, K4LIU2)
  shikimate + NADP(+) = 3-dehydroshikimate + NADPH + H(+) [RHEA:17737]
  shikimate + NAD(+) = 3-dehydroshikimate + NADH + H(+) [RHEA:17741]
  L-quinate + NAD(+) = 3-dehydroquinate + NADH + H(+) [RHEA:22364]
Step 5 of 7: shikimate kinase (EC 2.7.1.71). Genes: aroK (Tph_c16680, K4LGA3)
  shikimate + ATP = 3-phosphoshikimate + ADP + H(+) [RHEA:13121]
Step 6 of 7: 3-phosphoshikimate 1-carboxyvinyltransferase (EC 2.5.1.19). Genes: aroA (Tph_c15720, K4LIC3)
  3-phosphoshikimate + phosphoenolpyruvate = 5-O-(1-carboxyvinyl)-3-phosphoshikimate + phosphate [RHEA:21256]
Step 7 of 7: chorismate synthase (EC 4.2.3.5). Genes: aroC (Tph_c16690, K4LV23)
  5-O-(1-carboxyvinyl)-3-phosphoshikimate = chorismate + phosphate [RHEA:21020]
